Glycerophospholipid metabolism in Halioglobus maricola

Class: Membrane lipid metabolism. Proteins placed by automatic annotation (unreviewed entries).

Member: glycerol-3-phosphate dehydrogenase [NAD(P)(+)] (EC 1.1.1.94); glycerol-3-phosphate dehydrogenase (NAD(+)) (EC 1.1.1.8). Genes: gpsA (EY643_10480, A0A5P9NLD3), gpsA (EY643_17380, A0A5P9NNB6)
  sn-glycerol 3-phosphate + NAD(+) = dihydroxyacetone phosphate + NADH + H(+) [RHEA:11092]
  sn-glycerol 3-phosphate + NADP(+) = dihydroxyacetone phosphate + NADPH + H(+) [RHEA:11096]
